Organism: Mycobacterium rhizamassiliense. Proteins placed by automatic annotation (unreviewed entries).

Other members. Genes: MRAB57_2466 (A0A2U3NSZ7), MRAB57_5558 (A0A2U3P1S7)

Pathway: phytoene biosynthesis (carotenoid biosynthesis) in Mycobacterium rhizamassiliense.
